Histidine biosynthesis in Methylogaea oryzae E10

Genome GCF_019669985.1 (Gammaproteobacteria); 10 of 11 orthologous groups present.

- PrsA, Phosphoribosylpyrophosphate synthetase (COG0462; EC 2.7.6.1): K5607_RS01875 (WP_054773534.1, 316 aa), K5607_RS06780 (WP_221048892.1, 287 aa)
- HisG, ATP phosphoribosyltransferase (COG0040; EC 2.4.2.17): K5607_RS09200 (WP_054773281.1, 211 aa)
- HisI2, Phosphoribosyl-ATP pyrophosphohydrolase (COG0140; EC 3.6.1.31): K5607_RS00085 (WP_054772783.1, 106 aa)
- HisI1, Phosphoribosyl-AMP cyclohydrolase (COG0139; EC 3.5.4.19): K5607_RS00080 (WP_054772784.1, 128 aa)
- HisA, Phosphoribosylformimino-5-aminoimidazole carboxamide ribonucleotide (ProFAR) isomerase (COG0106; EC 5.3.1.16): K5607_RS00070 (WP_054772785.1, 243 aa)
- HisF, Imidazole glycerol-phosphate, synthase subunit (COG0107; EC 4.3.2.10): K5607_RS00075 (WP_221047831.1, 258 aa)
- HisH, Imidazole glycerol-phosphate synthase, glutamine amidotransferase subunit (COG0118; EC 4.3.2.10): K5607_RS00065 (WP_221047830.1, 214 aa)
- HisB2, Imidazole glycerol-phosphate dehydratase (COG0131; EC 4.2.1.19): K5607_RS00060 (WP_221048856.1, 197 aa)
- HisB1/GmhB, Histidinol phosphatase, HAD superfamily (COG0241; EC 3.1.3.15): K5607_RS12005 (WP_054772920.1, 178 aa)
- HisD, Histidinol dehydrogenase (COG0141; EC 1.1.1.23): K5607_RS09195 (WP_221046841.1, 434 aa)
Not found in this genome: HIS2 (COG1387)
